One subsystem of Path2Models BMID000000142791, a genome-scale metabolic model of Natrinema sp. (strain J7-2): 1 reaction and 1 gene.
The model assigns no subsystems; reactions are grouped by the KEGG pathway of their KEGG reaction, so a group may be only a fragment of its pathway. Arrows are two-way because the pipeline did not curate directions.

- indole + D-glyceraldehyde 3-phosphate ⇌ (1S,2R)-1-C-(indol-3-yl)glycerol 3-phosphate(2-) in the intracellular. (1S,2R)-1-C-(indol-3-yl)glycerol 3-phosphate D-glyceraldehyde-3-phosphate-lyase (EC 4.1.2.8, 4.2.1.20), encoded by NJ7G_4133. KEGG R02340.

Subsystem: Benzoxazinoid biosynthesis